Hematopoietic stem cell gene regulation by GABP alpha/beta complex
Gallus gallus pathway, WikiPathways WP3657
This pathway was inferred from Homo sapiens pathway WP3657.gpml (WP3657_r141983) with a 95.0% conversion rate.
Classified as: hematopoietic stem cell; DNA modification pathway

GABP alpha/beta complex mediates the maintenance of hematopoietic stem cells (HSCs) through control of proteins necessary for epigenetic modification and transcription regulation. The activation of key transcription factors and proteins required for HSC survival, self renewal, quiescence, differentiation, and aging is controlled by the GABP alpha/beta complex. This complex also down-regulates GZMB, protein important for inhibiting HSC survival. This pathway is based on figure 7 from Yu et al.


Proteins on this pathway have targeted assays available via the CPTAC Assay Portal.

Interactions (the order is not curated; it follows the arrows of the diagram):
1. GABPA:GABPB1 complex leads to GABPA:GABPB1 complex
2. GABPA:GABPB1 complex leads to (SMARCA4, DNMT1, EP300)
3. GABPA:GABPB1 complex leads to (ETV6, ZFX, SMAD4, FOXO3)
4. GABPA:GABPB1 complex leads to (DNMT3B, DNMT3A, CREBBP)
5. GABPA:GABPB1 complex leads to (BCL2, BCL2L1, MCL1)
6. GABPA:GABPB1 complex inhibits GZMB
7. GABPA:GABPB1 complex leads to TERF2
8. GABPA:GABPB1 complex leads to ATM
9. GABPA:GABPB1 complex leads to PTEN
10. GABPA:GABPB1 complex leads to FLT3
11. (SMARCA4, DNMT1, EP300) leads to GABPA:GABPB1 complex (dashed line)
12. (SMARCA4, DNMT1, EP300) leads to (ETV6, ZFX, SMAD4, FOXO3) (dashed line)
13. (SMARCA4, DNMT1, EP300) leads to [Chromatin remodeling and epigenetic modifications]
14. (ETV6, ZFX, SMAD4, FOXO3) leads to GABPA:GABPB1 complex (dashed line)
15. (ETV6, ZFX, SMAD4, FOXO3) leads to (SMARCA4, DNMT1, EP300) (dashed line)
16. (ETV6, ZFX, SMAD4, FOXO3) leads to [HSC survival]
17. (ETV6, ZFX, SMAD4, FOXO3) leads to [HSC self renewal]
18. (ETV6, ZFX, SMAD4, FOXO3) leads to [HSC quiescence]
19. [Chromatin remodeling and epigenetic modifications] leads to [HSC survival]
20. [Chromatin remodeling and epigenetic modifications] leads to [HSC self renewal]
21. [Chromatin remodeling and epigenetic modifications] leads to [HSC differentiation]
22. (DNMT3B, DNMT3A, CREBBP) leads to [Chromatin remodeling and epigenetic modifications]
23. (BCL2, BCL2L1, MCL1) leads to [HSC survival]
24. GZMB inhibits [HSC survival]
25. TERF2 leads to [HSC aging]
26. ATM leads to [HSC aging]
27. PTEN leads to [HSC quiescence]
28. FLT3 leads to [HSC differentiation]

Genes and proteins (20): SMARCA4, BCL2, DNMT3B, DNMT3A, TERF2, ETV6, DNMT1, ZFX, GZMB, SMAD4, GABPA, PTEN, BCL2L1, FOXO3, GABPB1, FLT3, CREBBP, EP300, ATM, MCL1

Linked pathways: HSC self renewal; HSC differentiation; HSC aging; Chromatin remodeling and epigenetic modifications; HSC survival; HSC quiescence
Diagram labels: Legend; Hypothetical interactions; Physiological effects; GABP complex autoregulation; Key HSC transcription factors
Notes on components:
- [HSC aging]: Identifier Not Found
- GABPB1: GABPB Not Specified
- [HSC quiescence]: Identifier Not Found
References:
- Yu S et al. (2011) GABP controls a critical transcription regulatory module that is essential for maintenance and differentiation of hematopoietic stem/progenitor cells. Blood. PMID 21139080